Protein biosynthesis > organelle machinery > plastidial ribosome > small ribosomal subunit proteome > component psRPS13 or mtRPS13
Elaeis guineensis, MapMan bin assignment (PLAZA 5.0)

Identifier: 17.7.2.2.13
Parent bin: Protein biosynthesis > organelle machinery > plastidial ribosome > small ribosomal subunit proteome

Genes assigned to this bin (2):
- p5.00_sc00001_p0842
- p5.00_sc00402_p0008
